Isoprenoid biosynthesis in Lactiplantibacillus plantarum ZJ316

Genome GCF_000338115.2 (Bacilli); 11 of 18 orthologous groups present.

- GlpA, Glycerol-3-phosphate dehydrogenase (COG0578; EC 1.1.5.3): ZJ316_RS02700 (WP_003643774.1, 609 aa)
  a quinone + sn-glycerol 3-phosphate = dihydroxyacetone phosphate + a quinol
- GpsA, Glycerol-3-phosphate dehydrogenase (COG0240; EC 1.1.1.94): ZJ316_RS03940 (WP_003641009.1, 338 aa)
  (1) sn-glycerol 3-phosphate + NAD(+) = dihydroxyacetone phosphate + NADH + H(+). (2) sn-glycerol 3-phosphate + NADP(+) = dihydroxyacetone phosphate + NADPH + H(+)
- DAK1, Dihydroxyacetone kinase (COG2376; EC 2.7.1.29;EC 2.7.1.121): ZJ316_RS01775 (WP_015379657.1, 329 aa), ZJ316_RS01780 (WP_015379658.1, 332 aa), ZJ316_RS01785 (WP_003641764.1, 193 aa)
  dihydroxyacetone + ATP = dihydroxyacetone phosphate + ADP + H(+); dihydroxyacetone + phosphoenolpyruvate = dihydroxyacetone phosphate + pyruvate
- PksG, 3-hydroxy-3-methylglutaryl CoA synthase (COG3425; EC 2.3.3.10): ZJ316_RS09665 (WP_015380455.1, 389 aa)
  acetoacetyl-CoA + acetyl-CoA + H2O = (3S)-3-hydroxy-3-methylglutaryl-CoA + CoA + H(+)
- HMG1, Hydroxymethylglutaryl-CoA reductase (COG1257; EC 1.1.1.34): ZJ316_RS02910 (WP_015379791.1, 424 aa)
  (R)-mevalonate + 2 NADP(+) + CoA = (3S)-3-hydroxy-3-methylglutaryl-CoA + 2 NADPH + 2 H(+)
- ERG12, Mevalonate kinase (COG1577; EC 2.7.1.36): ZJ316_RS08305 (WP_003644360.1, 363 aa), ZJ316_RS08315 (WP_015380329.1, 312 aa)
  (R)-mevalonate + ATP = (R)-5-phosphomevalonate + ADP + H(+)
- MVD1, Mevalonate pyrophosphate decarboxylase (COG3407; EC 4.1.1.33): ZJ316_RS08310 (WP_003644361.1, 325 aa)
  (R)-5-diphosphomevalonate + ATP = isopentenyl diphosphate + ADP + CO2 + phosphate
- LldD, Isopentenyl-diphosphate delta-isomerase (COG1304; EC 5.3.3.2): ZJ316_RS00920 (WP_015379576.1, 366 aa), ZJ316_RS08300 (WP_003644359.1, 348 aa)
  isopentenyl diphosphate = dimethylallyl diphosphate
- IspA, Geranylgeranyl pyrophosphate synthase (COG0142; EC 2.5.1.10): ZJ316_RS05290 (WP_003641269.1, 330 aa), ZJ316_RS05590 (WP_003644123.1, 325 aa), ZJ316_RS07710 (WP_015380269.1, 296 aa)
  isopentenyl diphosphate + (2E)-geranyl diphosphate = (2E,6E)-farnesyl diphosphate + diphosphate
- IspD, 2-C-methyl-D-erythritol 4-phosphate cytidylyltransferase (COG1211; EC 2.7.7.60): ZJ316_RS08660 (WP_003645042.1, 233 aa)
  2-C-methyl-D-erythritol 4-phosphate + CTP + H(+) = 4-CDP-2-C-methyl-D-erythritol + diphosphate
- IspE, 4-diphosphocytidyl-2-C-methyl-D-erythritol 2-phosphate synthase (COG1947; EC 2.7.1.148): ZJ316_RS02980 (WP_015379804.1, 288 aa)
  4-CDP-2-C-methyl-D-erythritol + ATP = 4-CDP-2-C-methyl-D-erythritol 2-phosphate + ADP + H(+)
Not found in this genome: GldA (COG0371), ERG8 (COG3890), Idi (COG1443), Dxr (COG0743), IspF (COG0245), IspG (COG0821), IspH (COG0761)
